Triacylglycerol biosynthesis in Ophiocordyceps camponoti-rufipedis

Class: Glycerolipid metabolism. Proteins placed by automatic annotation (unreviewed entries).

Member: diacylglycerol O-acyltransferase (EC 2.3.1.20). Genes: CDD80_4378 (A0A2C5YYJ3), CDD80_2273 (A0A2C5ZKD4)
  an acyl-CoA + a 1,2-diacyl-sn-glycerol = a triacyl-sn-glycerol + CoA [RHEA:10868]
